# Protein biosynthesis > organelle machinery > plastidial ribosome > large ribosomal subunit proteome > component psPSRP6

Organism: Pisum sativum
Source: MapMan bin assignment (PLAZA 5.0)

Genes assigned to this bin (1):
- Psat1g221800

Identifier: 17.7.2.1.33
Parent bin: Protein biosynthesis > organelle machinery > plastidial ribosome > large ribosomal subunit proteome
